A KEGG organism pathway
Organism: Chitinophaga horti (Prokaryotes > Bacteria > Bacteroidota > Chitinophaga)
Projected from a reference pathway through KEGG orthologs, so not all of it need apply to this organism.
Only part of this genome's gene assignments is listed here.

Reaction sequence 1:
1. D-Glucose 1-phosphate => dTDP-glucose. dTTP + D-Glucose 1-phosphate <=> Diphosphate + dTDP-glucose (R02328, EC 2.7.7.24). Catalysed by glucose-1-phosphate thymidylyltransferase: MKQ68_18640, rfbA (MKQ68_24480).
2. dTDP-glucose => dTDP-4-oxo-6-deoxy-D-glucose. dTDP-glucose <=> dTDP-4-oxo-6-deoxy-D-glucose + H2O (R06513, EC 4.2.1.46). Catalysed by dTDP-glucose 4,6-dehydratase: rfbB (MKQ68_00560), MKQ68_00565.
3. dTDP-4-oxo-6-deoxy-D-glucose <=> dTDP-4-dehydro-beta-L-rhamnose (R06514, EC 5.1.3.13). Catalysed by dTDP-4-dehydrorhamnose 3,5-epimerase: rfbC (MKQ68_00555).
4. dTDP-4-dehydro-beta-L-rhamnose => dTDP-L-rhamnose. dTDP-L-rhamnose + NADP+ <=> dTDP-4-dehydro-beta-L-rhamnose + NADPH + H+ (R02777, EC 1.1.1.133). Catalysed by dTDP-4-dehydrorhamnose reductase: rfbD (MKQ68_00550), MKQ68_14600.

This pathway is Polyketide sugar unit biosynthesis - Chitinophaga horti.
KEGG pathway chor00523
Class: Metabolism > Metabolism of terpenoids and polyketides

Modules complete in this genome:
dTDP-L-Rha biosynthesis, Glc-1P => dTDP-L-Rha (M00793)
